One subsystem of AGORA2 Paeniclostridium sordellii W2922, a genome-scale metabolic model of Paeniclostridium sordellii W2922, version 2.01: 9 reactions and 8 genes.
Reactions are grouped by the subsystem they have in other AGORA2 strains.

1. 3,4-Dihydroxy-2-butanone-4-phosphate synthase, EC 4.1.99.12
   D-ribulose 5-phosphate(2-) -> 3,4-dihydroxy-2-butanone 4-phosphate + Formate + H+  (cytoplasm)
   Genes: Paeniclostridium_sordellii_W2922__.RAST.CDS.1997 and Paeniclostridium_sordellii_W2922__.RAST.CDS.1997

2. riboflavin synthase, EC 2.5.1.9
   4-(1-D-Ribitylamino)-5-aminouracil + 3,4-dihydroxy-2-butanone 4-phosphate -> 6,7-Dimethyl-8-(1-D-ribityl)lumazine + 2 H2O + phosphate  (cytoplasm)
   Genes: Paeniclostridium_sordellii_W2922__.RAST.CDS.1996

3. riboflavin synthase, EC 2.5.1.9
   2 6,7-Dimethyl-8-(1-D-ribityl)lumazine -> 4-(1-D-Ribitylamino)-5-aminouracil + Riboflavin  (cytoplasm)
   Genes: Paeniclostridium_sordellii_W2922__.RAST.CDS.1998

4. Riboflavin Kinase, EC 2.7.1.26
   ATP + Riboflavin -> ADP + FMN + H+  (cytoplasm)
   Genes: Paeniclostridium_sordellii_W2922__.RAST.CDS.1022 and Paeniclostridium_sordellii_W2922__.RAST.CDS.1022

5. FMN Adenylyltransferase, EC 2.7.7.2
   ATP + FMN + H+ -> FAD + Diphosphate  (cytoplasm)
   Genes: Paeniclostridium_sordellii_W2922__.RAST.CDS.1022 and Paeniclostridium_sordellii_W2922__.RAST.CDS.1022

6. GTP cyclohydrolase II, EC 3.5.4.25
   GTP + 3 H2O -> 2,5-Diamino-6-hydroxy-4-(5-phosphoribosylamino)-pyrimidine + Formate + 2 H+ + Diphosphate  (cytoplasm)
   Genes: Paeniclostridium_sordellii_W2922__.RAST.CDS.1997

7. diaminohydroxyphosphoribosylaminopyrimidine deaminase, EC 3.5.4.26
   2,5-Diamino-6-hydroxy-4-(5-phosphoribosylamino)-pyrimidine + H2O + H+ -> 5-Amino-6-(5-phosphoribosylamino)uracil + Ammonium  (cytoplasm)
   Genes: Paeniclostridium_sordellii_W2922__.RAST.CDS.1999 and Paeniclostridium_sordellii_W2922__.RAST.CDS.1999

8. 5-amino-6-(5-phosphoribosylamino)uracil reductase, EC 1.1.1.193
   5-Amino-6-(5-phosphoribosylamino)uracil + H+ + NADPH -> 5-Amino-6-(5-phosphoribitylamino)uracil + NADP+  (cytoplasm)
   Genes: Paeniclostridium_sordellii_W2922__.RAST.CDS.1999

9. GTP diphosphokinase, EC 2.7.6.5
   ATP + GTP -> AMP + Guanosine 3-diphosphate 5-triphosphate + H+  (cytoplasm)
   Genes: Paeniclostridium_sordellii_W2922__.RAST.CDS.3365 or Paeniclostridium_sordellii_W2922__.RAST.CDS.3227 or Paeniclostridium_sordellii_W2922__.RAST.CDS.41

Subsystem: Vitamin B2 metabolism